# Selenocompound metabolism - Brevibacillus aydinogluensis
KEGG pathway bayd00450
Organism: Brevibacillus aydinogluensis (Prokaryotes > Bacteria > Bacilli > Brevibacillus)
Projected from a reference pathway through KEGG orthologs, so not all of it need apply to this organism.
Only part of this genome's gene assignments is listed here.
Class: Metabolism > Metabolism of other amino acids

[Reactions]
- L-Selenocysteine => L-Alanine + Hydrogen selenide. L-Selenocysteine + Reduced acceptor <=> Hydrogen selenide + L-Alanine + Acceptor (R03599, EC 4.4.1.16). Catalysed by cysteine desulfurase / selenocysteine lyase: BSPP4475_03505.
- L-Seryl-tRNA(Sec) + Selenophosphoric acid => L-Selenocysteinyl-tRNA(Sec). L-Seryl-tRNA(Sec) + Selenophosphoric acid <=> L-Selenocysteinyl-tRNA(Sec) + Orthophosphate (R08219, EC 2.9.1.1). Catalysed by L-seryl-tRNA(Ser) seleniumtransferase: BSPP4475_14395.
- Selenate => Adenylyl selenate. ATP + Selenate <=> Diphosphate + Adenylyl selenate (R04929, EC 2.7.7.4). Catalysed by sulfate adenylyltransferase: BSPP4475_04935, BSPP4475_14820.
- L-Selenocysteine => L-Selenocystathionine. O-Phosphorylhomoserine + L-Selenocysteine <=> L-Selenocystathionine + Orthophosphate (R04944, EC 2.5.1.48). Catalysed by cystathionine gamma-synthase: BSPP4475_06400.
- L-Selenocystathionine => Selenohomocysteine. L-Selenocystathionine + H2O <=> Selenohomocysteine + Ammonia + Pyruvate (R04941, EC 4.4.1.13). Catalysed by cysteine-S-conjugate beta-lyase: BSPP4475_06405; cysteine-S-conjugate beta-lyase: BSPP4475_12060.
- Selenohomocysteine => L-Selenomethionine. Selenohomocysteine + 5-Methyltetrahydropteroyltri-L-glutamate <=> L-Selenomethionine + Tetrahydropteroyltri-L-glutamate (R09365, EC 2.1.1.13). Catalysed by 5-methyltetrahydrofolate--homocysteine methyltransferase: metH (BSPP4475_12375); methionine synthase / methylenetetrahydrofolate reductase (NADH): BSPP4475_12370.
- L-Selenomethionine => Methaneselenol. L-Selenomethionine + H2O <=> Methaneselenol + Ammonia + 2-Oxobutanoate (R04770, EC 4.4.1.11). Catalysed by methionine-gamma-lyase: BSPP4475_09655.
- L-Selenomethionine => Selenomethionyl-tRNA(Met). ATP + L-Selenomethionine + tRNA(Met) <=> AMP + Diphosphate + Selenomethionyl-tRNA(Met) (R04773, EC 6.1.1.10). Catalysed by methionyl-tRNA synthetase: metG (BSPP4475_20305).
- L-Selenocysteine => L-Selenocystathionine. O-Succinyl-L-homoserine + L-Selenocysteine <=> L-Selenocystathionine + Succinate (R04946, EC 2.5.1.48). Catalysed by cystathionine gamma-synthase: BSPP4475_06400.
- Selenite => Hydrogen selenide. Hydrogen selenide + 3 NADP+ + 3 H2O <=> Selenite + 3 NADPH + 5 H+ (R03596, EC 1.8.1.9). Catalysed by thioredoxin reductase (NADPH): BSPP4475_02460, BSPP4475_06740, BSPP4475_11210, BSPP4475_15260.
- Methylselenic acid => Methaneselenol. 2 NADPH + 2 H+ + Methylselenic acid <=> 2 NADP+ + 2 H2O + Methaneselenol (R09372, EC 1.8.1.9). Catalysed by thioredoxin reductase (NADPH): BSPP4475_02460, BSPP4475_06740, BSPP4475_11210, BSPP4475_15260.
